MapMan bin: Coenzyme metabolism > tetrapyrrol biosynthesis > 5-aminolevulinic acid formation > glutamyl-tRNA synthetase (GluRS)
Species: Oryza sativa Kitaake
Database: MapMan bin assignment (PLAZA 5.0)
Identifier: 7.12.1.1
Parent bin: Coenzyme metabolism > tetrapyrrol biosynthesis > 5-aminolevulinic acid formation

Genes assigned to this bin (1):
- OsKitaake02g016700
